Organism: Nicotiana tabacum
Source: PlantRegMap (part 4 of 12)

Genes with the motif in their promoter, continued:
LOC107789398, LOC107760687, LOC107794447, LOC107791077, LOC107780101, LOC107811033, LOC107759105, LOC107798508, LOC107803691, LOC107797699, LOC107808992, LOC107771683, LOC107768814, LOC107759508, LOC107776000, LOC107820746, LOC107783923, LOC107772892, LOC107785745, LOC107809940, LOC107802993, LOC107817280, LOC107761330, LOC107813920, LOC107803400,
LOC107804727, LOC107774663, LOC107770188, LOC107816503, LOC107826844, LOC107780927, LOC107816432, LOC107801251, LOC107802402, LOC107817904, LOC107831565, LOC107821473, LOC107815079, LOC107806028, LOC107806772, LOC107808930, LOC107786131, LOC107828714, LOC107761860, LOC107801283, LOC107761157, LOC107815520, LOC107773795, LOC107816888, LOC107769949,
LOC107827557, LOC107830015, LOC107772630, LOC107771586, LOC107795626, LOC107825756, LOC107760559, LOC107810419, LOC107772254, LOC107831445, LOC107790468, LOC107807847, LOC107815255, LOC107795651, LOC107800393, LOC107774260, LOC107780709, LOC107762202, LOC107767407, LOC107801224, LOC107801803, LOC107767415, LOC107760764, LOC107804817, LOC107788999,
LOC107804443, LOC107807660, LOC107784553, LOC107819570, LOC107819048, LOC107793849, LOC107795623, LOC107798121, LOC107817897, LOC107783186, LOC107818393, LOC107789460, LOC107778909, LOC107779713, LOC107818023, LOC107792347, LOC107762420, LOC107824281, LOC107769855, LOC107777840, LOC107771225, LOC107778871, LOC107785980, LOC107826035, LOC107803118,
LOC107806042, LOC107814957, LOC107832177, LOC107832422, LOC107830279, LOC107797179, LOC107821861, LOC107826806, LOC107781139, LOC107787006, LOC107797081, LOC107771557, LOC107760532, LOC107771752, LOC107822525, LOC107809752, LOC107811224, LOC107795322, LOC107819648, LOC107807793, LOC107820382, LOC107790798, LOC107802867, LOC107804509, LOC107801649,
LOC107795653, LOC107818486, LOC107759070, LOC107789709, LOC107787118, LOC107768596, LOC107759036, LOC107798649, LOC107801750, LOC107765114, LOC107779997, LOC107767854, LOC107815751, LOC107800443, LOC107779405, LOC107771310, LOC107824408, LOC107765731, LOC107813059, TRNAH-AUG, LOC107790219, LOC107813457, LOC107776844, LOC107776746, LOC107784162,
LOC107767656, LOC107799988, LOC107797663, LOC107792775, LOC107764907, LOC107775249, LOC107760789, LOC107809747, LOC107824409, LOC107827870, LOC107811952, LOC107764759, LOC107808627, LOC107818863, LOC107816396, LOC107791272, LOC107829818, LOC107816237, LOC107803808, LOC107764253, LOC107813180, LOC107788219, LOC107759660, LOC107775420, LOC107778409,
LOC107815026, LOC107764558, LOC107815235, LOC107832072, LOC107797009, LOC107784099, LOC107771457, LOC107796374, LOC107778347, LOC107765221, LOC107770879, LOC107759548, LOC107811768, LOC107804314, LOC107829905, LOC107783266, LOC107795118, LOC107810213, LOC107799388, LOC107801638, LOC107831516, LOC107798287, LOC107770594, LOC107799867, LOC107816200,
LOC107795901, LOC107790199, LOC107786098, LOC107765124, LOC107759179, LOC107795343, LOC107806831, LOC107826786, LOC107766297, LOC107776590, LOC107772133, LOC107765911, LOC107787599, LOC107825145, LOC107796253, LOC107794837, LOC107786314, LOC107773273, LOC107791606, LOC107802377, LOC107814314, LOC107827494, LOC107764483, LOC107798365, LOC107771160,
LOC107792997, LOC107784068, LOC107818868, LOC107826568, LOC107806352, LOC107800914, LOC107826371, LOC107803465, LOC107786037, LOC107812788, LOC107809726, LOC107782168, LOC107812240, LOC107779629, LOC107817408, LOC107788946, LOC107801773, LOC107818641, LOC107769549, LOC107809889, LOC107831325, LOC107804390, LOC107800463, LOC107792813, LOC107783010,
LOC107801170, LOC107785887, LOC107759046, LOC107828107, LOC107797303, LOC107765254, LOC107787956, LOC107799174, LOC107831214, LOC107778543, LOC107830021, LOC107761224, LOC107794544, LOC107792286, LOC107767441, LOC107771129, LOC107831465, LOC107782878, LOC107816662, LOC107825577, LOC107821853, LOC107787406, LOC107786685, LOC107788318, LOC107831085,
LOC107778795, LOC107778947, LOC107790073, LOC107815018, LOC107821936, LOC107780385, LOC107813518, LOC107762542, LOC107765258, LOC107825479, LOC107792548, LOC107822524, LOC107812661, LOC107774406, LOC107794558, LOC107787379, LOC107820004, LOC107771935, LOC107814284, LOC107763291, LOC107784404, LOC107798654, LOC107826174, LOC107788242, LOC107807001,
LOC107798229, LOC107765780, LOC107813549, LOC107760625, LOC107815982, LOC107769534, LOC107808592, LOC107774505, LOC107776190, LOC107792414, LOC107798776, LOC107764337, LOC107832830, LOC107822456, LOC107788363, LOC107791492, LOC107827108, LOC107793586, LOC107791401, LOC107810260, LOC107805965, LOC107760011, LOC107811741, LOC107830958, LOC107767778,
LOC107824663, LOC107789186, LOC107799325, LOC107811807, LOC107813991, LOC107820501, LOC107777784, LOC107809641, LOC107811124, LOC107799140, LOC107771876, LOC107790906, LOC107768557, LOC107779475, LOC107816385, LOC107810379, LOC107812628, LOC107801799, LOC107828375, LOC107768256, LOC107829040, LOC107831723, LOC107779988, LOC107789750, LOC107811619,
LOC107808255, LOC107823204, LOC107778299, LOC107779525, LOC107781801, LOC107813751, LOC107813928, LOC107813849, LOC107784289, LOC107790351, LOC107808328, LOC107774902, LOC107823633, LOC107814649, LOC107769939, LOC107790463, LOC107808238, LOC107786874, LOC107823230, LOC107774981, LOC107761328, LOC107819939, LOC107796604, LOC107814996, LOC107791960,
LOC107763876, LOC107814357, LOC107770940, LOC107796570, LOC107780643, LOC107828482, LOC107782435, trnE(uuc), LOC107805925, LOC107795738, LOC107790510, LOC107782948, LOC107792376, LOC107831862, LOC107799818, LOC107803182, LOC107790660, LOC107823110, LOC107764406, LOC107819018, LOC107760931, LOC107759654, LOC107794173, LOC107779348, LOC107806049,
LOC107776455, LOC107766705, LOC107791757, LOC107814288, LOC107788340, LOC107769763, LOC107792989, LOC107760601, LOC107769544, LOC107819096, LOC107807892, LOC107783369, LOC107779414, LOC107766112, LOC107824211, LOC107790888, LOC107831763, LOC107825894, LOC107791628, LOC107769737, LOC107818829, LOC107810727, rpl33, LOC107813049, LOC107798752,
LOC107770526, LOC107763195, LOC107832351, LOC107805531, LOC107785187, LOC107775180, LOC107819534, LOC107759104, LOC107802225, LOC107818744, LOC107818342, LOC107802970, LOC107807592, LOC107786427, LOC107824971, LOC107814921, LOC107807874, LOC107805434, LOC107829410, LOC107829414, LOC107816790, LOC107766445, LOC107807628, LOC107788799, LOC107762736,
LOC107803266, LOC107779991, LOC107779930, LOC107831578, LOC107783471, LOC107812864, LOC107801017, LOC107829548, LOC107815356, LOC107823936, LOC107763419, LOC107763219, LOC107782145, LOC107807036, LOC107830377, LOC107786904, LOC107760721, LOC107774155, LOC107759998, LOC107760461, LOC107816146, LOC107804952, LOC107764074, LOC107785255, LOC107780175,
LOC107793819, LOC107761199, LOC107786652, LOC107813648, LOC107812888, LOC107791128, LOC107766732, LOC107821914, LOC107785838, LOC107779534, LOC107800725, LOC107799693, LOC107830127, LOC107772214, LOC107782417, LOC107813266, LOC107761930, LOC107797907, LOC107766567, LOC107759594, LOC107822059, LOC107799885, LOC107794190, LOC107822331, LOC107772804,
LOC107769745, LOC107826429, LOC107787063, LOC107796767, LOC107762218, LOC107802619, LOC107808883, LOC107772119, LOC107795802, LOC107774496, LOC107767834, LOC107785412, LOC107814266, LOC107784702, LOC107759751, LOC107803581, LOC107814109, LOC107794144, LOC107800239, LOC107824279, LOC107798581, LOC107820119, LOC107825639, LOC107796490, LOC107832670,
LOC107759537, LOC107807623, LOC107799772, LOC107769347, LOC107794655, LOC107790986, LOC107767464, LOC107813719, LOC107792811, LOC107795137, LOC107764445, LOC107830280, LOC107790070, LOC107809126, LOC107819938, LOC107789852, LOC107799002, LOC107779989, LOC107812691, LOC107817608, LOC107800423, LOC107803460, LOC107800817, LOC107816540, LOC107819913,
LOC107803945, LOC107812658, LOC107807582, LOC107800001, LOC107832578, LOC107775721, LOC107763186, LOC107814057, LOC107828932, LOC107799562, LOC107824542, LOC107827326, LOC107806516, LOC107759687, LOC107794066, LOC107799204, LOC107771097, LOC107818908, LOC107828643, LOC107802992, LOC107783568, LOC107759279, LOC107778482, LOC107792758, LOC107782234,
LOC107777160, LOC107795533, LOC107810742, LOC107771084, LOC107780544, LOC107770424, LOC107826127, LOC107822459, LOC107762693, LOC107832341, LOC107808513, LOC107769488, LOC107799537, LOC107797102, LOC107779063, LOC107820773, LOC107769143, LOC107790416, LOC107772166, LOC107770768, LOC107768497, LOC107828284, LOC107764796, TRNAV-CAC, LOC107819233,
LOC107783031, LOC107760364, LOC107798690, LOC107776624, LOC107794861, LOC107761475, LOC107804197, LOC107814680, LOC107783094, LOC107777161, LOC107792144, LOC107830207, LOC107774635, LOC107796424, LOC107814191, LOC107787248, LOC107810290, LOC107791167, LOC107806402, LOC107820325, LOC107788781, LOC107802023, LOC107817105, LOC107781561, LOC107795688,
LOC107779579, LOC107784998, LOC107798583, LOC107794565, LOC107803889, LOC107807779, LOC107803386, LOC107775921, LOC107826520, LOC107764863, LOC107824144, LOC107818500, LOC107782866, LOC107828545, LOC107832765, LOC107787062, LOC107768553, LOC107805895, LOC107762751, LOC107824692, LOC107789866, LOC107790029, LOC107808559, LOC107782824, LOC107796847,
LOC107831490, LOC107782080, LOC107772109, LOC107785262, LOC107764582, LOC107829243, LOC107819160, LOC107821482, LOC107832254, LOC107828509, TRNAR-UCG, LOC107824381, LOC107778621, LOC107769610, LOC107775805, LOC107767769, LOC107762499, LOC107772705, LOC107794906, LOC107824332, LOC107797637, LOC107819276, LOC107830364, LOC107811031, LOC107788136,
LOC107814910, LOC107820156, LOC107771029, LOC107793974, LOC107761359, LOC107786221, LOC107799767, LOC107825584, LOC107765011, LOC107794732, LOC107796028, LOC107768700, LOC107774971, LOC107809096, LOC107825075, LOC107765170, LOC107761269, LOC107775556, LOC107802030, LOC107807619, LOC107774612, LOC107780410, LOC107815684, LOC107808904, LOC107829168,
LOC107828504, LOC107788840, LOC107798783, LOC107794838, LOC107814025, LOC107798592, LOC107805315, LOC107765311, LOC107807167, LOC107815886, LOC107794839, LOC107807686, LOC107791932, LOC107782819, LOC107794903, LOC107787291, LOC107805805, LOC107765796, LOC107779877, LOC107794301, LOC107829067, LOC107777464, LOC107785743, LOC107767945, LOC107811733,
LOC107829679, LOC107805160, LOC107786075, LOC107796903, LOC107793925, LOC107778178, LOC107774456, LOC107771746, LOC107817610, LOC107785435, LOC107822285, LOC107779247, LOC107817455, LOC107765878, LOC107801912, LOC107764844, LOC107820002, LOC107813876, LOC107824840, LOC107828483, LOC107800169, LOC107823138, LOC107830349, LOC107787467, LOC107821016,
LOC107812925, LOC107768320, LOC107796175, LOC107768267, LOC107830374, LOC107770765, LOC107795152, LOC107796349, LOC107776944, LOC107800363, LOC107785233, LOC107768572, LOC107765967, LOC107828039, LOC107826010, LOC107810604, LOC107816950, LOC107782754, LOC107827909, LOC107782998, LOC107813607, LOC107790173, LOC107828660, LOC107810517, LOC107766155,
LOC107830077, LOC107813067, LOC107790326, LOC107813143, LOC107824774, LOC107824680, LOC107797494, LOC107791224, LOC107808491, LOC107813115, LOC107766465, LOC107806745, LOC107812790, LOC107824075, LOC107805226, LOC107776146, LOC107764936, LOC107763485, LOC107774241, LOC107759160, LOC107819555, LOC107818432, LOC107793108, LOC107783555, LOC107770542,
LOC107810921, LOC107808753, LOC107814098, LOC107813118, LOC107803880, LOC107818178, LOC107830998, LOC107807172, LOC107830760, LOC107795564, LOC107825673, LOC107790957, LOC107764449, LOC107810704, LOC107761823, LOC107785656, LOC107803837, LOC107761013, LOC107767931, LOC107797792, LOC107775736, LOC107824966, LOC107827593, LOC107766663, LOC107827881,
LOC107814615, LOC107816169, LOC107802311, LOC107768836, nad5, LOC107811538, LOC107826331, LOC107773596, LOC107812794, LOC107807208, LOC107815200, LOC107818951, LOC107806922, LOC107810232, LOC107783222, LOC107777961, LOC107830373, LOC107819319, LOC107830362, LOC107829370, LOC107792368, LOC107782561, LOC107802826, LOC107807010, LOC107774974,
LOC107759766, LOC107832834, LOC107760282, LOC107789026, LOC107816216, LOC107800215, LOC107785466, LOC107789966, LOC107806520, LOC107776674, LOC107825260, LOC107805206, LOC107813346, LOC107823536, LOC107776930, LOC107768344, LOC107783024, LOC107779423, LOC107806716, LOC107807675, LOC107774299, LOC107781749, LOC107783403, LOC107764006, LOC107785487,
LOC107827833, LOC107804887, LOC107787435, LOC107791977, LOC107767349, LOC107774054, LOC107779708, LOC107818216, LOC107768974, LOC107788295, LOC107793335, LOC107809094, LOC107828701, LOC107778885, LOC107764751, LOC107776686, LOC107774388, LOC107790275, LOC107760263, LOC107800268, LOC107809269, LOC107777107, LOC107783767, LOC107766508, LOC107813915,
LOC107829068, LOC107813368, LOC107817420, LOC107825856, LOC107825021, LOC107783228, LOC107818837, LOC107808939, LOC107769375, LOC107775725, LOC107812821, LOC107762814, LOC107805853, LOC107763944, LOC107820171, LOC107776481, LOC107790126, LOC107815058, LOC107832178, LOC107779855, LOC107779229, LOC107771954, LOC107826971, LOC107787512, LOC107773436,
LOC107761207, LOC107775627, LOC107821888, LOC107769153, LOC107822737, LOC107780368, LOC107803721, LOC107814111, LOC107783881, LOC107805947, LOC107806807, LOC107776767, LOC107816336, LOC107769960, LOC107827611, LOC107786101, LOC107773856, LOC107776050, LOC107824992, LOC107787130, LOC107776535, LOC107785076, LOC107794302, LOC107788045, LOC107761514,
LOC107795931, LOC107769334, LOC107815674, LOC107778949, LOC107829636, LOC107788629, LOC107763553, TRNAC-GCA, LOC107799421, LOC107800163, LOC107760854, LOC107763732, LOC107805409, LOC107803776, LOC107790470, LOC107765713, LOC107772043, LOC107809457, LOC107761175, LOC107798363, LOC107782646, LOC107790329, LOC107827130, LOC107818535, LOC107784486,
LOC107813976, LOC107825902, LOC107775328, LOC107772177, LOC107761648, LOC107827100, LOC107787803, LOC107768050, LOC107761959, LOC107785252, LOC107792085, LOC107782761, LOC107823147, LOC107767634, LOC107767281, LOC107778061, LOC107798733, LOC107799452, LOC107761160, LOC107799624, LOC107802685, LOC107812320, LOC107782564, LOC107785212, LOC107768951,
LOC107805651, LOC107813865, LOC107798682, LOC107780089, LOC107797749, LOC107822937, LOC107826119, LOC107773001, LOC107764181, LOC107820423, LOC107795115, LOC107790067, LOC107802439, LOC107782773, LOC107817027, LOC107807035, LOC107824451, LOC107790200, LOC107776396, LOC107765818, LOC107791152, LOC107830799, LOC107773352, LOC107776064, LOC107787446,
LOC107818915, LOC107825621, LOC107824111, LOC107811474, LOC107796008, LOC107788197, LOC107784420, LOC107773622, LOC107784793, LOC107787422, LOC107780333, LOC107829777, LOC107825627, LOC107777948, LOC107764360, LOC107826467, LOC107817680, LOC107821436, LOC107821486, LOC107799592, LOC107807154, LOC107802851, LOC107790401, LOC107780095, LOC107765176,
LOC107781703, LOC107780967, LOC107818570, LOC107790876, LOC107783347, LOC107832839, LOC107812006, LOC107828299, LOC107775614, LOC107780206, LOC107766526, LOC107776823, LOC107800174, LOC107802152, LOC107769202, LOC107792805, LOC107830514, LOC107794501, LOC107814151, LOC107776567, LOC107771445, LOC107830764, LOC107815239, LOC107810385, LOC107774668,
LOC107798092, LOC107813547, LOC107799467, LOC107824023, LOC107799296, LOC107808909, LOC107801613, LOC107784319, LOC107802759, LOC107802614, LOC107784546, LOC107773695, LOC107772207, LOC107811150, LOC107803308, LOC107765359, LOC107766897, LOC107770884, LOC107817142, LOC107827044, LOC107809238, LOC107764511, LOC107826376, LOC107801503, LOC107769644,
LOC107814785, LOC107763259, LOC107779801, LOC107822127, LOC107791420, LOC107798784, LOC107798670, LOC107758914, LOC107806068, LOC107823542, LOC107813206, LOC107770642, LOC107807083, LOC107815601, LOC107785220, LOC107824192, LOC107785314, LOC107778071, LOC107819684, LOC107788709, LOC107820840, LOC107803289, LOC107779151, LOC107786330, LOC107785101,
LOC107831492, LOC107804302, LOC107814339, LOC107817230, LOC107806812, LOC107774161, LOC107829187, LOC107758927, LOC107800043, LOC107799077, LOC107823642, LOC107780796, LOC107785488, LOC107768095, LOC107776379, LOC107817642, LOC107791581, NitaCp025, LOC107790793, LOC107763091, LOC107820856, LOC107819729, LOC107799817, LOC107761442, LOC107783275,
LOC107802137, LOC107802803, LOC107819304, LOC107776074, LOC107797421, LOC107768316, LOC107825778, LOC107789998, LOC107787899, LOC107829034, LOC107785988, LOC107760311, LOC107770427, LOC107766701, LOC107829719, LOC107814658, LOC107767811, LOC107807481, LOC107810217, LOC107812406, LOC107815774, LOC107828343, LOC107828589, LOC107792054, LOC107773119,
LOC107766679, LOC107811404, LOC107769127, LOC107792081, LOC107824183, LOC107763022, LOC107816932, LOC107807267, LOC107784896, LOC107804481, LOC107780671, LOC107760048, LOC107795213, LOC107823744, LOC107823247, LOC107759765, LOC107762121, LOC107811030, LOC107810002, LOC107764939, LOC107759745, LOC107765300, LOC107766562, LOC107776226, LOC107819065,
LOC107827810, LOC107824003, LOC107820806, LOC107789772, LOC107768415, LOC107764152, LOC107791930, LOC107813058, LOC107831593, LOC107811750, LOC107806750, LOC107794944, LOC107825492, LOC107815468, LOC107812347, LOC107798841, LOC107787519, LOC107796586, LOC107811762, LOC107774308, LOC107814622, LOC107764631, LOC107822384, LOC107762141, LOC107783335,
LOC107770785, LOC107808063, LOC107821807, LOC107806785, LOC107787571, LOC107830137, LOC107809716, LOC107772914, LOC107816616, LOC107772049, LOC107785168, LOC107803330, LOC107826167, LOC107806871, LOC107786036, LOC107793506, LOC107778455, LOC107792913, LOC107810042, LOC107807175, LOC107806375, LOC107802783, LOC107819889, LOC107796833, LOC107826183,
LOC107788323, LOC107791397, LOC107794927, LOC107796442, LOC107775260, LOC107796796, LOC107785012, LOC107760139, LOC107824816, LOC107816982, LOC107812962, LOC107804874, LOC107779550, LOC107795883, LOC107791339, LOC107832849, LOC107811725, LOC107784970, LOC107805780, LOC107781015, LOC107813281, LOC107767688, LOC107788627, LOC107763534, LOC107818817,
LOC107797609, LOC107822876, LOC107793477, LOC107763489, LOC107770505, LOC107819854, LOC107765085, LOC107777812, LOC107803157, LOC107823059, LOC107830785, LOC107831853, LOC107788613, LOC107773577, LOC107796426, LOC107760383, LOC107770920, LOC107781057, LOC107806850, LOC107822608, LOC107761354, LOC107798937, LOC107809583, LOC107797942, LOC107783884,
LOC107803862, LOC107830510, LOC107789756, LOC107801122, LOC107821404, LOC107812201, LOC107773442, LOC107791284, LOC107763208, LOC107769508, LOC107803584, LOC107830079, LOC107783853, LOC107760834, LOC107810204, LOC107771391, LOC107789922, LOC107784684, LOC107792589, LOC107831968, LOC107826896, LOC107795335, LOC107817204, LOC107780971, LOC107763581,
LOC107826789, LOC107780409, LOC107797022, LOC107800308, LOC107797714, LOC107766352, LOC107788002, LOC107788102, LOC107809873, LOC107764349, LOC107762372, ccmC, LOC107827330, LOC107779963, LOC107810650, LOC107801458, LOC107784359, LOC107778819, LOC107791670, LOC107793091, LOC107802784, LOC107768131, LOC107775281, LOC107811136, LOC107818850,
LOC107792205, LOC107778585, LOC107804698, LOC107781862, LOC107818616, LOC107769724, LOC107783908, LOC107788666, LOC107816202, LOC107787358, LOC107784373, LOC107831660, LOC107794485, LOC107774657, LOC107773110, LOC107810179, LOC107816068, LOC107791531, LOC107777049, LOC107768468, LOC107760197, LOC107821938, LOC107793316, LOC107774819, LOC107823306,
LOC107813637, LOC107787275, LOC107772790, LOC107769562, LOC107781553, LOC107800511, LOC107760972, LOC107831598, LOC107759426, LOC107763593, LOC107806476, LOC107814906, LOC107816066, LOC107759539, LOC107790078, LOC107760624, LOC107827721, LOC107808628, LOC107787109, orf119a, LOC107826263, LOC107759676, LOC107802347, LOC107812854, LOC107799575,
LOC107759374, LOC107802947, LOC107798513, LOC107776869, LOC107780928, LOC107813160, LOC107800203, LOC107796329, LOC107794998, LOC107770869, LOC107764738, LOC107801259, LOC107767506, LOC107791007, LOC107816317, LOC107806214, LOC107781851, LOC107797691, LOC107805602, LOC107767043, LOC107810247, LOC107808857, LOC107789953, LOC107827942, LOC107791590,
LOC107768120, LOC107780853, LOC107786810, LOC107815251, LOC107784700, LOC107828915, LOC107774355, LOC107831438, LOC107795090, LOC107826050, LOC107806686, LOC107782477, LOC107815264, LOC107822652, LOC107769260, LOC107778391, LOC107783940, LOC107777852, LOC107788899, LOC107807129, LOC107816272, LOC107780108, LOC107784989, LOC107822927, LOC107807974,
LOC107820209, LOC107761153, LOC107767059, LOC107792754, LOC107800358, LOC107826215, LOC107764749, LOC107796568, LOC107826442, LOC107816896, LOC107766092, LOC107832266, LOC107787819, LOC107818011, LOC107767221, LOC107807632, LOC107786578, LOC107780337, LOC107801838, LOC107810531, LOC107805242, LOC107789790, LOC107761704, LOC107822612, LOC107785640,
LOC107776766, LOC107786046, LOC107806274, LOC107782825, LOC107792011, LOC107791561, LOC107763438, LOC107831211, LOC107759382, LOC107823824, LOC107826702, LOC107791005, LOC107791569, LOC107789652, LOC107829533, LOC107830878, LOC107786767, LOC107791009, LOC107802160, LOC107821803, LOC107783425, LOC107796822, LOC107799868, LOC107779587, LOC107763399,
LOC107812217, LOC107796865, LOC107771044, LOC107767155, LOC107808442, LOC107794021, LOC107823828, LOC107774825, LOC107784852, LOC107785902, LOC107773154, LOC107830770, LOC107799322, LOC107771986, LOC107820294, LOC107823964, LOC107781376, LOC107759788, LOC107763967, LOC107760079, LOC107781806, LOC107781882, LOC107815149, LOC107783900, LOC107816461,
LOC107811964, LOC107773927, LOC107796657, LOC107791601, LOC107787366, LOC107787901, LOC107807037, LOC107829511, LOC107773733, LOC107798399, LOC107814036, LOC107826879, LOC107793421, LOC107772581, LOC107791418, LOC107761784, LOC107783527, LOC107771057, LOC107764947, LOC107826564, LOC107771485, LOC107818368, LOC107819203, LOC107781010, LOC107819794,
LOC107815951, LOC107787201, LOC107787771, LOC107782796, LOC107802535, LOC107827126, LOC107806332, LOC107811099, LOC107814408, LOC107772963, LOC107794792, LOC107828966, LOC107790064, LOC107779589, LOC107812205, LOC107827849, LOC107771245, LOC107779934, LOC107808999, LOC107809842, LOC107762939, LOC107821017, LOC107810670, LOC107829889, LOC107807186,
LOC107827246, LOC107779255, LOC107777163, LOC107778354, LOC107813567, LOC107786400, LOC107759064, LOC107780059, LOC107817256, LOC107796816, LOC107827345, LOC107768491, LOC107825987, LOC107816947, LOC107823341, LOC107761221, LOC107779524, LOC107790449, LOC107769641, LOC107792222, LOC107790769, LOC107829371, LOC107817195, LOC107761118, LOC107825848,
LOC107830200, LOC107817716, LOC107779794, LOC107792824, LOC107763978, LOC107759180, LOC107827644, LOC107814465, LOC107768017, LOC107826973, LOC107764401, LOC107774172, LOC107800412, LOC107796309, LOC107817429, LOC107800682, LOC107818571, LOC107801721, LOC107788104, LOC107781599, LOC107760264, LOC107801488, LOC107827183, LOC107826712, LOC107828770,
LOC107823337, LOC107778528, LOC107781086, LOC107792784, LOC107796802, LOC107782977, LOC107775942, LOC107817070, LOC107808916, LOC107807761, LOC107766039, LOC107770088, LOC107790192, LOC107804018, LOC107818618, LOC107808296, LOC107760799, LOC107803957, LOC107796970, LOC107815832, LOC107768807, LOC107818634, LOC107832501, LOC107777746, LOC107827806,
LOC107792416, LOC107808948, LOC107821178, LOC107770845, LOC107792883, LOC107772132, LOC107785490, LOC107760224, LOC107789874, LOC107791052, LOC107807236, LOC107759091, LOC107765274, LOC107816483, LOC107811633, LOC107776702, LOC107830037, LOC107822104, LOC107790548, LOC107823472, LOC107762701, LOC107814075, LOC107780473, LOC107759204, LOC107824777,
LOC107803718, LOC107791257, LOC107760221, LOC107783069, LOC107809451, LOC107812007, LOC107797833, LOC107760310, LOC107771696, LOC107829197, LOC107831007, LOC107792199, LOC107831838, LOC107795796, LOC107827486, LOC107760039, LOC107812546, LOC107820883, LOC107789459, LOC107814655, LOC107783708, LOC107807505, LOC107809680, LOC107777924, LOC107826737,
LOC107774806, LOC107797295, LOC107812303, LOC107810323, LOC107771722, LOC107802079, LOC107832034, LOC107829736, LOC107822518, LOC107798606, LOC107808917, LOC107764116, LOC107766149, LOC107817029, LOC107776187, LOC107788240, LOC107820774, LOC107784419, LOC107795164, LOC107761329, LOC107830951, LOC107770267, LOC107785537, LOC107830120, LOC107794761,
LOC107776366, LOC107792731, LOC107791327, LOC107794194, LOC107761142, LOC107825736, LOC107812008, LOC107773337, LOC107815504, LOC107813864, LOC107773020, LOC107764837, LOC107770655, LOC107820429, LOC107770554, LOC107779783, LOC107792127, LOC107808576, LOC107828532, LOC107826671, LOC107806585, LOC107829085, LOC107821047, LOC107802825, LOC107806864,
LOC107787322, LOC107817776, LOC107794988, LOC107817540, LOC107826338, LOC107812768, LOC107804428, LOC107808489, atp1, LOC107820161, LOC107775310, LOC107803244, LOC107770100, LOC107825733, LOC107776288, LOC107795697, LOC107809328, LOC107775308, LOC107822766, LOC107827784, LOC107797713, LOC107768408, LOC107798333, LOC107762541, LOC107810864,
LOC107803370, LOC107804089, LOC107827395, LOC107804408, LOC107808637, LOC107826874, LOC107785866, LOC107826658, LOC107779309, LOC107787003, LOC107802206, LOC107784564, LOC107814330, LOC107813402, LOC107813689, LOC107804493, LOC107815681, LOC107764228, LOC107810177, LOC107824586, LOC107815723, LOC107822663, LOC107805430, LOC107780966, LOC107779879

Regulon: LOC107776514 targets
